Protein homeostasis > ubiquitin-proteasome system > ubiquitin-fold protein conjugation > ubiquitin conjugation (ubiquitylation) > ubiquitin-ligase E3 activities > HECT-type E3 ligase activities
Manihot esculenta, MapMan bin assignment (MapMan store resource 540)

Identifier: 19.2.2.1.4.1
Parent bin: Protein homeostasis > ubiquitin-proteasome system > ubiquitin-fold protein conjugation > ubiquitin conjugation (ubiquitylation) > ubiquitin-ligase E3 activities
Child terms with annotated genes: Protein homeostasis > ubiquitin-proteasome system > ubiquitin-fold protein conjugation > ubiquitin conjugation (ubiquitylation) > ubiquitin-ligase E3 activities > HECT-type E3 ligase activities > monomeric E3 ubiquitin ligase (HECT) (9)

Protein homeostasis > ubiquitin-proteasome system > ubiquitin-fold protein conjugation > ubiquitin conjugation (ubiquitylation) > ubiquitin-ligase E3 activities > HECT-type E3 ligase activities > monomeric E3 ubiquitin ligase (HECT) (9):
- LOC110601912 (E3 ubiquitin-protein ligase UPL1)
- LOC110610857 (E3 ubiquitin-protein ligase UPL6)
- LOC110613371 (E3 ubiquitin-protein ligase UPL3)
- LOC110615443 (E3 ubiquitin-protein ligase UPL2)
- LOC110619987 (E3 ubiquitin-protein ligase UPL5)
- LOC110620056 (E3 ubiquitin-protein ligase UPL7)
- LOC110620220 (E3 ubiquitin-protein ligase UPL4)
- LOC110622448 (E3 ubiquitin-protein ligase UPL5)
- LOC110624704 (E3 ubiquitin-protein ligase UPL5)
